L-proline biosynthesis in Dietzia lutea

Class: Amino-acid biosynthesis. Proteins placed by automatic annotation (unreviewed entries).

Sub-pathway: L-glutamate 5-semialdehyde from L-glutamate
Step 1 of 2: glutamate 5-kinase (EC 2.7.2.11). Genes: proB (A6035_05675, A0A2S1R612)
  L-glutamate + ATP = L-glutamyl 5-phosphate + ADP [RHEA:14877]
Step 2 of 2: glutamate-5-semialdehyde dehydrogenase (EC 1.2.1.41). Genes: proA (A6035_05745, A0A2S1RBZ5)
  L-glutamate 5-semialdehyde + phosphate + NADP(+) = L-glutamyl 5-phosphate + NADPH + H(+) [RHEA:19541]

Sub-pathway: L-proline from L-glutamate 5-semialdehyde
Step 1 of 1: pyrroline-5-carboxylate reductase (EC 1.5.1.2). Genes: proC (A6035_13325, A0A2S1RCJ4)
  L-proline + NAD(+) = (S)-1-pyrroline-5-carboxylate + NADH + 2 H(+) [RHEA:14105]
  L-proline + NADP(+) = (S)-1-pyrroline-5-carboxylate + NADPH + 2 H(+) [RHEA:14109]
